# Protein export - Acidithiobacillus ferrivorans
KEGG pathway afi03060
Organism: Acidithiobacillus ferrivorans (Prokaryotes > Bacteria > other Pseudomonadota > Acidithiobacillus)
Derived from the reference map by orthology, which does not show that the pathway is active here.
Class: Genetic Information Processing > Folding, sorting and degradation

Genes
Acife_2690: preprotein translocase, SecY subunit [K03076]
Acife_2723: preprotein translocase, SecE subunit [K03073]
Acife_2555: preprotein translocase, SecG subunit [K03075]
Acife_2186: protein-export membrane protein SecD [K03072]
Acife_2185: protein-export membrane protein SecF [K03074]
Acife_2187: preprotein translocase, YajC subunit [K03210]
Acife_0155: Membrane protein oxaA [K03217]
Acife_2803: Protein translocase subunit secA [K03070; EC 7.4.2.8]
Acife_1267: Protein-export protein secB [K03071]
Acife_0289: signal recognition particle protein [K03106; EC 3.6.5.4]
ffs (Acife_R0026): SRP RNA; RNA component of signal recognition particle [K01983]
Acife_0556: signal recognition particle-docking protein FtsY [K03110]
Acife_1530: arsenite-activated ATPase ArsA [K01551; EC 7.3.2.7, 7.3.-.-]
Acife_2927: Sec-independent protein translocase protein tatA/E-like protein [K03116]
Acife_2928: twin-arginine translocation protein, TatB subunit [K03117]
Acife_2929: Sec-independent protein translocase, TatC subunit [K03118]
Acife_1761: signal peptidase I [K03100; EC 3.4.21.89]
Acife_1494: Lipoprotein signal peptidase [K03101; EC 3.4.23.36]
Acife_2268: Lipoprotein signal peptidase [K03101; EC 3.4.23.36]
